# Phytohormone action > abscisic acid > perception and signalling > signal transducer (KEG)

Organism: Spirodela polyrhiza
Source: MapMan bin assignment (MapMan store resource 545)

Genes assigned to this bin (1):
- spipo3g0058500

Identifier: 11.1.2.4
Parent bin: Phytohormone action > abscisic acid > perception and signalling
